Pantothenate and CoA biosynthesis - Polynucleobacter corsicus
KEGG pathway pcos00770
Organism: Polynucleobacter corsicus (Prokaryotes > Bacteria > Betaproteobacteria > Polynucleobacter)
Derived from the reference map by orthology, which does not show that the pathway is active here.
Class: Metabolism > Metabolism of cofactors and vitamins

Pantothenate biosynthesis, valine/L-aspartate => pantothenate (module M00119, partly present)
1. L-Valine <=> 3-Methyl-2-oxobutanoic acid. L-Valine + 2-Oxoglutarate <=> 3-Methyl-2-oxobutanoic acid + L-Glutamate (R01214, EC 2.6.1.42). Catalysed by branched-chain amino acid aminotransferase: C2747_09150.
2. 3-Methyl-2-oxobutanoic acid => 2-Dehydropantoate. 5,10-Methylenetetrahydrofolate + 3-Methyl-2-oxobutanoic acid + H2O <=> Tetrahydrofolate + 2-Dehydropantoate (R01226, EC 2.1.2.11). Catalysed by 3-methyl-2-oxobutanoate hydroxymethyltransferase: panB (C2747_08910).
3. 2-Dehydropantoate <=> (R)-Pantoate. (R)-Pantoate + NADP+ <=> 2-Dehydropantoate + NADPH + H+ (R02472, EC 1.1.1.169). Catalysed by 2-dehydropantoate 2-reductase: C2747_01010, C2747_08520.
4. New starting compound: L-Aspartate => beta-Alanine. Reaction R00489. No gene is listed for this step.
5. (R)-Pantoate + beta-Alanine => Pantothenate. ATP + (R)-Pantoate + beta-Alanine <=> AMP + Diphosphate + Pantothenate (R02473, EC 6.3.2.1). Catalysed by pantoate--beta-alanine ligase: C2747_02465.

Further reactions
  D-4'-Phosphopantothenate => (R)-4'-Phosphopantothenoyl-L-cysteine. CTP + D-4'-Phosphopantothenate + L-Cysteine <=> CMP + Diphosphate + (R)-4'-Phosphopantothenoyl-L-cysteine (R04231, EC 6.3.2.5). Catalysed by phosphopantothenoylcysteine decarboxylase / phosphopantothenate---cysteine ligase: coaBC (C2747_08800).
  (R)-4'-Phosphopantothenoyl-L-cysteine => Pantetheine 4'-phosphate. (R)-4'-Phosphopantothenoyl-L-cysteine <=> Pantetheine 4'-phosphate + CO2 (R03269, EC 4.1.1.36). Catalysed by phosphopantothenoylcysteine decarboxylase / phosphopantothenate---cysteine ligase: coaBC.
  Pantetheine 4'-phosphate <=> Dephospho-CoA. ATP + Pantetheine 4'-phosphate <=> Diphosphate + Dephospho-CoA (R03035, EC 2.7.7.3). Catalysed by pantetheine-phosphate adenylyltransferase: coaD (C2747_09630).
  Dephospho-CoA => CoA. ATP + Dephospho-CoA <=> ADP + CoA (R00130, EC 2.7.1.24). Catalysed by dephospho-CoA kinase: C2747_00970.
  CoA + Apo-[acyl-carrier protein] => Acyl-carrier protein + Adenosine 3',5'-bisphosphate. CoA + Apo-[acyl-carrier protein] <=> Adenosine 3',5'-bisphosphate + Acyl-carrier protein (R01625, EC 2.7.8.7). Catalysed by holo-[acyl-carrier protein] synthase: C2747_07690.
  Pyruvate => (S)-2-Acetolactate. (S)-2-Acetolactate + CO2 <=> 2 Pyruvate (R00226, EC 2.2.1.6). Catalysed by acetolactate synthase I/II/III large subunit: C2747_04095, C2747_05080; acetolactate synthase I/III small subunit: ilvN (C2747_04100).
  (S)-2-Acetolactate => (R)-2,3-Dihydroxy-3-methylbutanoate. (R)-2,3-Dihydroxy-3-methylbutanoate + NADP+ <=> (S)-2-Acetolactate + NADPH + H+ (R04439, EC 1.1.1.86). Catalysed by ketol-acid reductoisomerase: ilvC (C2747_04105).
  (R)-2,3-Dihydroxy-3-methylbutanoate => 3-Methyl-2-oxobutanoic acid. (R)-2,3-Dihydroxy-3-methylbutanoate <=> 3-Methyl-2-oxobutanoic acid + H2O (R04441, EC 4.2.1.9). Catalysed by dihydroxy-acid dehydratase: ilvD (C2747_02645).

Modules complete in this genome
  Valine/isoleucine biosynthesis, pyruvate => valine / 2-oxobutanoate => isoleucine (M00019)
